Menaquinone biosynthesis in Nitrospira defluvii

Class: Quinol/quinone metabolism. Proteins placed by automatic annotation (unreviewed entries).

Sub-pathway: menaquinol from 1,4-dihydroxy-2-naphthoate
Step 2 of 2: demethylmenaquinone methyltransferase (EC 2.1.1.163). Genes: menG (NIDE0564, D8PAS9)
  a 2-demethylmenaquinol + S-adenosyl-L-methionine = a menaquinol + S-adenosyl-L-homocysteine + H(+) [RHEA:42640]
